Organism: Gimesia chilikensis. Proteins placed by automatic annotation (unreviewed entries).

Member: phosphate propanoyltransferase (EC 2.3.1.222). Genes: pduL (HG66A1_55670, A0A517PWJ2)
  propanoyl-CoA + phosphate = propanoyl phosphate + CoA [RHEA:28046]

Pathway: 1,2-propanediol degradation (polyol metabolism) in Gimesia chilikensis.
